A KEGG organism pathway
Organism: Jannaschia sp. CCS1 (Prokaryotes > Bacteria > Alphaproteobacteria > Jannaschia)
Derived from the reference map by orthology, which does not show that the pathway is active here.

Reaction sequence 1
Step 1: L-Glutamate => N-Acetyl-L-glutamate. Acetyl-CoA + L-Glutamate <=> CoA + N-Acetyl-L-glutamate (R00259, EC 2.3.1.1). Catalysed by glutamate N-acetyltransferase / amino-acid N-acetyltransferase: Jann_0291.
Step 2: N-Acetyl-L-glutamate => N-Acetyl-L-glutamate 5-phosphate. ATP + N-Acetyl-L-glutamate <=> ADP + N-Acetyl-L-glutamate 5-phosphate (R02649, EC 2.7.2.8). Catalysed by acetylglutamate kinase: Jann_0633.
Step 3: N-Acetyl-L-glutamate 5-phosphate => N-Acetyl-L-glutamate 5-semialdehyde. N-Acetyl-L-glutamate 5-semialdehyde + Orthophosphate + NADP+ <=> N-Acetyl-L-glutamate 5-phosphate + NADPH + H+ (R03443, EC 1.2.1.38). Catalysed by N-acetyl-gamma-glutamyl-phosphate reductase: Jann_2336.
Step 4: N-Acetyl-L-glutamate 5-semialdehyde => N-Acetylornithine. N-Acetylornithine + 2-Oxoglutarate <=> N-Acetyl-L-glutamate 5-semialdehyde + L-Glutamate (R02283, EC 2.6.1.11). Catalysed by acetylornithine/N-succinyldiaminopimelate aminotransferase: Jann_1024.
Step 5: N-Acetylornithine => L-Ornithine. N-Acetylornithine + H2O <=> Acetate + L-Ornithine (R00669, EC 3.5.1.16). Catalysed by acetylornithine deacetylase: Jann_0881, Jann_3291. Alternatively: N-Acetylornithine + L-Glutamate <=> L-Ornithine + N-Acetyl-L-glutamate (R02282, EC 2.3.1.35). Catalysed by glutamate N-acetyltransferase / amino-acid N-acetyltransferase: Jann_0291.

Reaction sequence 2
Step 1: Carbamoyl phosphate + L-Ornithine => L-Citrulline. Carbamoyl phosphate + L-Ornithine <=> Orthophosphate + L-Citrulline (R01398, EC 2.1.3.3). Catalysed by ornithine carbamoyltransferase: Jann_1023.
Step 2: L-Citrulline + L-Aspartate => N-(L-Arginino)succinate. ATP + L-Citrulline + L-Aspartate <=> AMP + Diphosphate + N-(L-Arginino)succinate (R01954, EC 6.3.4.5). Catalysed by argininosuccinate synthase: Jann_0067.
Step 3: N-(L-Arginino)succinate => L-Arginine + Fumarate. N-(L-Arginino)succinate <=> Fumarate + L-Arginine (R01086, EC 4.3.2.1). Catalysed by argininosuccinate lyase: Jann_0497, Jann_2584.

Reaction sequence 3 (genes listed for only part of it)
Step 1: Ammonia => L-Glutamine. ATP + L-Glutamate + Ammonia <=> ADP + Orthophosphate + L-Glutamine (R00253, EC 6.3.1.2). Catalysed by glutamine synthetase: Jann_1125, Jann_1127, Jann_1446, Jann_1515, Jann_2918.
Step 2: L-Glutamine => Carbamoyl phosphate. 2 ATP + L-Glutamine + HCO3- + H2O <=> 2 ADP + Orthophosphate + L-Glutamate + Carbamoyl phosphate (R00575, EC 6.3.5.5). Catalysed by carbamoyl-phosphate synthase large subunit: Jann_1063; carbamoyl-phosphate synthase small subunit: Jann_1246.
Step 3: Carbamoyl phosphate => L-Citrulline. Reaction R01398 (Jann_1023), as in step 1 of reaction sequence 2.
Step 4: L-Citrulline => N-(L-Arginino)succinate. Reaction R01954 (Jann_0067), as in step 2 of reaction sequence 2.
Step 5: N-(L-Arginino)succinate => L-Arginine. Reaction R01086 (Jann_0497, Jann_2584), as in step 3 of reaction sequence 2.
Step 6: L-Arginine => CO2 + Ammonia. Reaction R13308. No gene is listed for this step.

Further reactions
* N-Acetyl-L-citrulline => L-Citrulline. N-Acetyl-L-citrulline + H2O <=> Acetate + L-Citrulline (R09107, EC 3.5.1.16). Catalysed by acetylornithine deacetylase: Jann_0881, Jann_3291.
* L-Glutamate <=> Ammonia. L-Glutamate + NAD+ + H2O <=> 2-Oxoglutarate + Ammonia + NADH + H+ (R00243, EC 1.4.1.3). Catalysed by glutamate dehydrogenase (NAD(P)+): Jann_3440.
* L-Glutamate <=> Ammonia. L-Glutamate + NADP+ + H2O <=> 2-Oxoglutarate + Ammonia + NADPH + H+ (R00248, EC 1.4.1.3). Catalysed by glutamate dehydrogenase (NAD(P)+): Jann_3440.
* L-Glutamine => Ammonia. L-Glutamine + H2O <=> L-Glutamate + Ammonia (R00256, EC 3.5.1.2, 6.3.5.5). Catalysed by carbamoyl-phosphate synthase large subunit: Jann_1063; carbamoyl-phosphate synthase small subunit: Jann_1246; phosphoribosylformylglycinamidine synthase subunit PurQ / glutaminase: Jann_2543.
* Urea => Ammonia + HCO3-. Urea + 2 H2O <=> HCO3- + 2 Ammonia (R13420, EC 3.5.1.5). Catalysed by urease subunit alpha: Jann_1752; urease subunit beta: Jann_1747; urease subunit gamma: Jann_1745.
* 2-Oxoglutarate => L-Glutamate. L-Aspartate + 2-Oxoglutarate <=> Oxaloacetate + L-Glutamate (R00355, EC 2.6.1.1). Catalysed by aspartate aminotransferase: Jann_2654; aspartate aminotransferase: Jann_0028.

The pathway described above: Arginine biosynthesis - Jannaschia sp. CCS1
KEGG pathway jan00220
Class: Metabolism > Amino acid metabolism

Modules complete in this genome
* Ornithine biosynthesis, glutamate => ornithine (M00028)
* Arginine biosynthesis, ornithine => arginine (M00844)
